L-phenylalanine degradation in Dentipellis fragilis

Class: Amino-acid degradation. Proteins placed by automatic annotation (unreviewed entries).

Other members. Genes: EVG20_g5872 (A0A4Y9YSZ3)
